External stimuli response > pathogen > pattern-triggered immunity (PTI) network > bacterial elicitor response
Fragaria vesca, MapMan bin assignment (PLAZA 5.0)

Identifier: 26.9.1.1
Parent bin: External stimuli response > pathogen > pattern-triggered immunity (PTI) network
Child terms with annotated genes: External stimuli response > pathogen > pattern-triggered immunity (PTI) network > bacterial elicitor response > FLS2-BAK1 flagellin receptor complex (6); External stimuli response > pathogen > pattern-triggered immunity (PTI) network > bacterial elicitor response > protein kinase (BSK1) (2); External stimuli response > pathogen > pattern-triggered immunity (PTI) network > bacterial elicitor response > protein kinase (PCRK) (3)

External stimuli response > pathogen > pattern-triggered immunity (PTI) network > bacterial elicitor response > FLS2-BAK1 flagellin receptor complex (6):
FvH4_2g12500 FvH4_5g30840 FvH4_3g06100 FvH4_7g22540 FvH4_6g13630 FvH4_3g36200

External stimuli response > pathogen > pattern-triggered immunity (PTI) network > bacterial elicitor response > protein kinase (BSK1) (2):
- FvH4_2g16320
- FvH4_2g37600

External stimuli response > pathogen > pattern-triggered immunity (PTI) network > bacterial elicitor response > protein kinase (PCRK) (3):
- FvH4_3g36210
- FvH4_6g16160
- FvH4_7g18950
